Type IV secretion system in Amygdalobacter indicium CHIC02 1186E3-8

Genome GCF_029101565.1 (Clostridia); 1 of 18 orthologous groups present.

- TraF, Type IV secretion/DNA transfer system protease TraF (COG4959): PYS61_RS05480 (WP_315571468.1, 374 aa), PYS61_RS05960 (WP_315572275.1, 180 aa)
Not found in this genome: VirB1 (COG6031), VirB2 (COG3838), VirB3 (COG3702), VirB4 (COG3451), VirB5 (COG6032), VirB6 (COG3704), VirB7 (COG6033), VirB8 (COG3736), VirB9 (COG3504), VirB10 (COG2948), VirB11 (COG0630), VirD2 (COG3843), VirD4 (COG3505), VirJ (COG3946), TrbD (COG5268), TrbF (COG3701), TrbL (COG3846)
